Cell division > meiotic recombination > meiotic double strand break processing
Oryza sativa Japonica Group, MapMan bin assignment (MapMan store resource 541)

Identifier: 13.3.3
Parent bin: Cell division > meiotic recombination
Child terms with annotated genes: Cell division > meiotic recombination > meiotic double strand break processing > MRE11-RAD50-NBS1 (MRN) complex (4); Cell division > meiotic recombination > meiotic double strand break processing > ssDNA endonuclease (COM1/SAE2) (1)

Cell division > meiotic recombination > meiotic double strand break processing > MRE11-RAD50-NBS1 (MRN) complex (4):
- LOC_Os08g08030
- LOC4348951 (nijmegen breakage syndrome 1 protein-like)
- LOC4337137 (double-strand break repair protein MRE11-like)
- LOC4329409 (DNA repair protein RAD50)

Cell division > meiotic recombination > meiotic double strand break processing > ssDNA endonuclease (COM1/SAE2) (1):
LOC4341524
